Organism: Solanum tuberosum
Source: MapMan bin assignment (PLAZA 5.0)

Genes assigned to this bin (1):
- LOC102590034 (putative RNA polymerase II subunit B1 CTD phosphatase RPAP2 homolog)

MapMan bin: RNA biosynthesis > RNA polymerase II-dependent transcription > RNA polymerase-II assembly and nuclear import > nuclear import factor (RIMA)
Identifier: 15.3.1.2
Parent bin: RNA biosynthesis > RNA polymerase II-dependent transcription > RNA polymerase-II assembly and nuclear import
